Acarbose and validamycin biosynthesis - Pseudomonas triclosanedens
KEGG pathway ptrl00525
Organism: Pseudomonas triclosanedens (Prokaryotes > Bacteria > other Gammaproteobacteria > Pseudomonas)
Projected from a reference pathway through KEGG orthologs, so not all of it need apply to this organism.
Only part of this genome's gene assignments is listed here.
Class: Metabolism > Biosynthesis of other secondary metabolites

Reactions
  D-Glucose 1-phosphate => dTDP-glucose. dTTP + D-Glucose 1-phosphate <=> Diphosphate + dTDP-glucose (R02328, EC 2.7.7.24). Catalysed by glucose-1-phosphate thymidylyltransferase: rfbA (OU419_26805), rfbA (OU419_27330).
  dTDP-glucose => dTDP-4-oxo-6-deoxy-D-glucose. dTDP-glucose <=> dTDP-4-oxo-6-deoxy-D-glucose + H2O (R06513, EC 4.2.1.46). Catalysed by dTDP-glucose 4,6-dehydratase: rfbB (OU419_26795).
